A KEGG organism pathway
Organism: Micromonospora terminaliae (Prokaryotes > Bacteria > Actinomycetota > Micromonospora)
Derived from the reference map by orthology, which does not show that the pathway is active here.

Reactions:
1-Pyrroline-4-hydroxy-2-carboxylate => 2,5-Dioxopentanoate. 1-Pyrroline-4-hydroxy-2-carboxylate + H2O <=> 2,5-Dioxopentanoate + Ammonia (R02280, EC 3.5.4.22). Catalysed by 1-pyrroline-4-hydroxy-2-carboxylate deaminase: GCE86_12615.
cis-4-Hydroxy-D-proline => 1-Pyrroline-4-hydroxy-2-carboxylate. cis-4-Hydroxy-D-proline + Oxygen <=> 1-Pyrroline-4-hydroxy-2-carboxylate + Hydrogen peroxide (R04221, EC 1.4.3.3). Catalysed by D-amino-acid oxidase: GCE86_09460.
D-Ornithine => 5-Amino-2-oxopentanoic acid. D-Ornithine + H2O + Oxygen <=> 5-Amino-2-oxopentanoic acid + Ammonia + Hydrogen peroxide (R02457, EC 1.4.3.3). Catalysed by D-amino-acid oxidase: GCE86_09460.
D-Arginine => 5-Guanidino-2-oxopentanoate. D-Arginine + H2O + Oxygen <=> 5-Guanidino-2-oxopentanoate + Ammonia + Hydrogen peroxide (R02923, EC 1.4.3.3). Catalysed by D-amino-acid oxidase: GCE86_09460.
L-Alanine <=> D-Alanine (R00401, EC 5.1.1.1). Catalysed by alanine racemase: GCE86_21800.
D-Alanine => D-Alanyl-D-alanine. ATP + 2 D-Alanine <=> ADP + Orthophosphate + D-Alanyl-D-alanine (R01150, EC 6.3.2.4). Catalysed by D-alanine-D-alanine ligase: GCE86_00845, GCE86_25540, GCE86_30415, GCE86_31535.
D-Glutamine => D-Glutamate. D-Glutamine + H2O <=> D-Glutamate + Ammonia (R01579, EC 3.5.1.2). Catalysed by phosphoribosylformylglycinamidine synthase subunit PurQ / glutaminase: purQ (GCE86_26605).
N-Acetyl-D-glutamate <=> N-Acetyl-L-glutamate (R13097, EC 5.1.1.25). Catalysed by L-Ala-D/L-Glu epimerase / N-acetyl-D-glutamate racemase: GCE86_16150.
D-Proline => 1-Pyrroline-2-carboxylate. D-Proline + Oxygen <=> 1-Pyrroline-2-carboxylate + Hydrogen peroxide (R02894, EC 1.4.3.3). Catalysed by D-amino-acid oxidase: GCE86_09460.
LL-2,6-Diaminoheptanedioate <=> meso-2,6-Diaminoheptanedioate (R02735, EC 5.1.1.7). Catalysed by diaminopimelate epimerase: GCE86_01940.
meso-2,6-Diaminoheptanedioate => L-Lysine. meso-2,6-Diaminoheptanedioate <=> L-Lysine + CO2 (R00451, EC 4.1.1.20). Catalysed by diaminopimelate decarboxylase: lysA (GCE86_20405).
D-Lysine <=> (2R,5S)-2,5-Diaminohexanoate (R02852, EC 5.4.3.3). Catalysed by beta-lysine 5,6-aminomutase alpha subunit: GCE86_10830; beta-lysine 5,6-aminomutase beta subunit: GCE86_10835.

This pathway is D-Amino acid metabolism - Micromonospora terminaliae.
KEGG pathway mtem00470
Class: Metabolism > Metabolism of other amino acids
